L-aspartate degradation II (aerobic) in Candidatus Gallimonas merdigallinarum
Subsystem of Gallimonas_merdigallinarum_corn_gapFilled_adapted (ParkinsonLab/Chicken_microbiome), a genome-scale metabolic model of Candidatus Gallimonas merdigallinarum. It holds 3 reactions and 1 gene.

1. L-Glutamate:ammonia ligase (ADP-forming), EC 6.3.1.2
   ATP + NH3 + L-Glutamate → H+ + ADP + Phosphate + L-Glutamine  (cytosol)
   Genes: k141_974_7868_5802
   KEGG R00253; MetaNetX MNXR100024

2. glutamine synthetase, putative, EC 6.3.1.2
   ATP + NH3 + Undecaprenyl-diphospho-N-acetylmuramoyl-(N-acetylglucosamine)-L-alanyl-D-glutamyl-L-lysyl-D-alanyl-D-alanine → H+ + ADP + Phosphate + Undecaprenyl-diphospho-N-acetylmuramoyl-(N-acetylglucosamine)-L-alanyl-D-glutaminyl-L-lysyl-D-alanyl-D-alanine  (cytosol)
   Genes: k141_974_7868_5802

3. glutamine synthetase, putative, EC 6.3.1.2
   ATP + NH3 + Undecaprenyl-diphospho-N-acetylmuramoyl--N-acetylglucosamine-L-ala-D-glu-meso-2-6-diaminopimeloyl-D-ala-D-ala → H+ + ADP + Phosphate + Undecaprenyl-diphospho-N-acetylmuramoyl-(N-acetylglucosamine)-L-alanyl-D-glutaminyl-meso-2,6-diaminopimeloyl-D-alanyl-D-alanine  (cytosol)
   Genes: k141_974_7868_5802